A KEGG organism pathway
Organism: Levilactobacillus suantsaii (Prokaryotes > Bacteria > Bacilli > Levilactobacillus)
The steps and any description are KEGG's general ones. This genome's genes are matched to them by orthology.
Only part of this genome's gene assignments is listed here.

[Reaction sequence 1]
(1) Glycerone phosphate <=> D-Glyceraldehyde 3-phosphate. D-Glyceraldehyde 3-phosphate <=> Glycerone phosphate (R01015, EC 5.3.1.1). Catalysed by triosephosphate isomerase (TIM): H3M12_06510.
(2) D-Glyceraldehyde 3-phosphate <=> 3-Phospho-D-glyceroyl phosphate. D-Glyceraldehyde 3-phosphate + Orthophosphate + NAD+ <=> 3-Phospho-D-glyceroyl phosphate + NADH + H+ (R01061, EC 1.2.1.12). Catalysed by glyceraldehyde 3-phosphate dehydrogenase (phosphorylating): gap (H3M12_06500).
(3) 3-Phospho-D-glyceroyl phosphate <=> 3-Phospho-D-glycerate. ATP + 3-Phospho-D-glycerate <=> ADP + 3-Phospho-D-glyceroyl phosphate (R01512, EC 2.7.2.3). Catalysed by phosphoglycerate kinase: H3M12_06505.
(4) 3-Phospho-D-glycerate <=> 2-Phospho-D-glycerate. 2-Phospho-D-glycerate <=> 3-Phospho-D-glycerate (R01518, EC 5.4.2.11). Catalysed by 2,3-bisphosphoglycerate-dependent phosphoglycerate mutase: H3M12_01080, H3M12_05995.
(5) 2-Phospho-D-glycerate <=> Phosphoenolpyruvate. 2-Phospho-D-glycerate <=> Phosphoenolpyruvate + H2O (R00658, EC 4.2.1.11). Catalysed by enolase 1/2/3: eno (H3M12_06515), eno (H3M12_07165).
(6) Phosphoenolpyruvate => Pyruvate. ATP + Pyruvate <=> ADP + Phosphoenolpyruvate (R00200, EC 2.7.1.40). Catalysed by pyruvate kinase: pyk (H3M12_08955).

[Reaction sequence 2]
(1) Pyruvate + Thiamin diphosphate => 2-(alpha-Hydroxyethyl)thiamine diphosphate. Pyruvate + Thiamin diphosphate <=> 2-(alpha-Hydroxyethyl)thiamine diphosphate + CO2 (R00014, EC 1.2.4.1). Catalysed by pyruvate dehydrogenase E1 component subunit alpha: pdhA (H3M12_08250); pyruvate dehydrogenase E1 component subunit beta: H3M12_08255.
(2) 2-(alpha-Hydroxyethyl)thiamine diphosphate + Enzyme N6-(lipoyl)lysine <=> [Dihydrolipoyllysine-residue acetyltransferase] S-acetyldihydrolipoyllysine + Thiamin diphosphate (R03270, EC 1.2.4.1). Catalysed by pyruvate dehydrogenase E1 component subunit alpha: pdhA; pyruvate dehydrogenase E1 component subunit beta: H3M12_08255.
(3) [Dihydrolipoyllysine-residue acetyltransferase] S-acetyldihydrolipoyllysine <=> Acetyl-CoA + Enzyme N6-(dihydrolipoyl)lysine. Acetyl-CoA + Enzyme N6-(dihydrolipoyl)lysine <=> CoA + [Dihydrolipoyllysine-residue acetyltransferase] S-acetyldihydrolipoyllysine (R02569, EC 2.3.1.12). Catalysed by pyruvate dehydrogenase E2 component (dihydrolipoyllysine-residue acetyltransferase): H3M12_08260.
- Alternative to steps 1-3: Pyruvate => Acetyl-CoA. Pyruvate + CoA + NAD+ <=> Acetyl-CoA + CO2 + NADH + H+ (R00209, EC 1.2.1.104). Catalysed by pyruvate dehydrogenase E1 component subunit alpha: pdhA; pyruvate dehydrogenase E1 component subunit beta: H3M12_08255; dihydrolipoyl dehydrogenase: lpdA (H3M12_08265); pyruvate dehydrogenase E2 component (dihydrolipoyllysine-residue acetyltransferase): H3M12_08260.
(4) Enzyme N6-(dihydrolipoyl)lysine <=> Enzyme N6-(lipoyl)lysine. Enzyme N6-(dihydrolipoyl)lysine + NAD+ <=> Enzyme N6-(lipoyl)lysine + NADH + H+ (R07618, EC 1.8.1.4). Catalysed by dihydrolipoyl dehydrogenase: lpdA.

[Reaction sequence 3 (genes listed for only part of it)]
(1) alpha-D-Glucose => alpha-D-Glucose 6-phosphate. ATP + alpha-D-Glucose <=> ADP + alpha-D-Glucose 6-phosphate (R01786, EC 2.7.1.2). Catalysed by glucokinase: H3M12_10050.
(2) alpha-D-Glucose 6-phosphate <=> D-Fructose 6-phosphate (R13199, EC 5.3.1.9). Catalysed by glucose-6-phosphate isomerase: H3M12_06810.
(3) D-Fructose 6-phosphate => D-Fructose 1,6-bisphosphate. Reaction R00756 or R05805.
(4) D-Fructose 1,6-bisphosphate <=> Glycerone phosphate + D-Glyceraldehyde 3-phosphate. Reaction R01068.
(5) Glycerone phosphate <=> D-Glyceraldehyde 3-phosphate. Reaction R01015 (H3M12_06510), as in step 1 of reaction sequence 1.
(6) D-Glyceraldehyde 3-phosphate <=> 3-Phospho-D-glyceroyl phosphate. Reaction R01061 (gap), as in step 2 of reaction sequence 1.
(7) 3-Phospho-D-glyceroyl phosphate <=> 3-Phospho-D-glycerate. Reaction R01512 (H3M12_06505), as in step 3 of reaction sequence 1.
(8) 3-Phospho-D-glycerate <=> 2-Phospho-D-glycerate. Reaction R01518 (H3M12_01080, H3M12_05995), as in step 4 of reaction sequence 1.
(9) 2-Phospho-D-glycerate <=> Phosphoenolpyruvate. Reaction R00658 (eno), as in step 5 of reaction sequence 1.
(10) Phosphoenolpyruvate => Pyruvate. Reaction R00200 (pyk), as in step 6 of reaction sequence 1.

[Further reactions]
- alpha-D-Glucose <=> beta-D-Glucose (R01602, EC 5.1.3.3). Catalysed by aldose 1-epimerase: H3M12_00485, H3M12_04965.
- beta-D-Glucose => beta-D-Glucose 6-phosphate. ATP + beta-D-Glucose <=> ADP + beta-D-Glucose 6-phosphate (R01600, EC 2.7.1.2). Catalysed by glucokinase: H3M12_10050.
- alpha-D-Glucose 6-phosphate <=> beta-D-Glucose 6-phosphate (R02739, EC 5.3.1.9). Catalysed by glucose-6-phosphate isomerase: H3M12_06810.
- alpha-D-Glucose 6-phosphate <=> beta-D-Fructose 6-phosphate (R02740, EC 5.3.1.9). Catalysed by glucose-6-phosphate isomerase: H3M12_06810.
- Pyruvate <=> Phosphoenolpyruvate. ATP + Pyruvate + H2O <=> AMP + Phosphoenolpyruvate + Orthophosphate (R00199, EC 2.7.9.2). Catalysed by pyruvate, water dikinase: ppsA (H3M12_06940).
- (S)-Lactate <=> Pyruvate. (S)-Lactate + NAD+ <=> Pyruvate + NADH + H+ (R00703, EC 1.1.1.27). Catalysed by L-lactate dehydrogenase: H3M12_03095, H3M12_05760, H3M12_08270.
- Ethanol <=> Acetaldehyde. Ethanol + NAD+ <=> Acetaldehyde + NADH + H+ (R00754, EC 1.1.1.1). Catalysed by acetaldehyde dehydrogenase / alcohol dehydrogenase: adhE (H3M12_02205); alcohol dehydrogenase, propanol-preferring: H3M12_01600, adhP (H3M12_10160).
- D-Glucose 1-phosphate <=> alpha-D-Glucose 6-phosphate (R00959, EC 5.4.2.2). Catalysed by phosphoglucomutase: H3M12_00480.

This pathway is Glycolysis / Gluconeogenesis - Levilactobacillus suantsaii.
KEGG pathway lsua00010
Class: Metabolism > Carbohydrate metabolism

[Modules complete in this genome]
- Glycolysis, core module involving three-carbon compounds (M00002)
- Pyruvate oxidation, pyruvate => acetyl-CoA (M00307)
